AMP biosynthesis via de novo pathway in Zygosaccharomyces bailii CLIB 213

Class: Purine metabolism. Proteins placed by automatic annotation (unreviewed entries).

Sub-pathway: AMP from IMP
Step 1 of 2: adenylosuccinate synthase (EC 6.3.4.4). Genes: BN860_00672g (A0A8J2X7Q0)
  IMP + L-aspartate + GTP = N(6)-(1,2-dicarboxyethyl)-AMP + GDP + phosphate + 2 H(+) [RHEA:15753]
Step 2 of 2: adenylosuccinate lyase (EC 4.3.2.2). Genes: BN860_15764g (A0A8J2X8K1)
  (2S)-2-[5-amino-1-(5-phospho-beta-D-ribosyl)imidazole-4-carboxamido]succinate = 5-amino-1-(5-phospho-beta-D-ribosyl)imidazole-4-carboxamide + fumarate [RHEA:23920]
  N(6)-(1,2-dicarboxyethyl)-AMP = fumarate + AMP [RHEA:16853]
